Organism: Ectocarpus siliculosus. Proteins placed by automatic annotation (unreviewed entries).

Sub-pathway: AMP from adenosine
Step 1 of 1: adenosine kinase (EC 2.7.1.20). Genes: Esi_0003_0176 (D7FW16)
  adenosine + ATP = AMP + ADP + H(+) [RHEA:20824]

Pathway: AMP biosynthesis via salvage pathway (purine metabolism) in Ectocarpus siliculosus.
